Organism: Prasinoderma coloniale
Source: MapMan bin assignment (PLAZA 5.0)

Genes assigned to this bin (1):
- PRCOL_00003423

MapMan bin: DNA damage response > nucleotide excision repair (NER) > XPF-ERCC1 DNA repair endonuclease complex > scaffolding component ERCC1
Identifier: 14.6.4.2
Parent bin: DNA damage response > nucleotide excision repair (NER) > XPF-ERCC1 DNA repair endonuclease complex
